# Cagra.3375s0006 targets

Organism: Capsella grandiflora
Source: PlantRegMap
Method: promoter scan with the factor's binding motif, no further support

Genes with the motif in their promoter (390):
Cagra.0003s0004, Cagra.0026s0022, Cagra.0027s0004, Cagra.0050s0068, Cagra.0050s0121, Cagra.0084s0022, Cagra.0084s0074, Cagra.0086s0009, Cagra.0090s0010, Cagra.0094s0001, Cagra.0094s0020, Cagra.0096s0067, Cagra.0096s0084, Cagra.0099s0001, Cagra.0104s0012, Cagra.0110s0010, Cagra.0114s0058, Cagra.0133s0048, Cagra.0139s0005, Cagra.0147s0038, Cagra.0147s0039, Cagra.0147s0053, Cagra.0154s0021, Cagra.0157s0001, Cagra.0157s0004,
Cagra.0167s0007, Cagra.0202s0040, Cagra.0228s0067, Cagra.0239s0023, Cagra.0248s0016, Cagra.0248s0087, Cagra.0255s0011, Cagra.0277s0006, Cagra.0277s0026, Cagra.0316s0052, Cagra.0338s0018, Cagra.0363s0003, Cagra.0363s0004, Cagra.0380s0049, Cagra.0381s0013, Cagra.0389s0014, Cagra.0402s0013, Cagra.0407s0002, Cagra.0430s0054, Cagra.0430s0055, Cagra.0448s0014, Cagra.0448s0030, Cagra.0450s0026, Cagra.0450s0027, Cagra.0483s0022,
Cagra.0483s0046, Cagra.0483s0081, Cagra.0483s0082, Cagra.0484s0006, Cagra.0484s0007, Cagra.0495s0077, Cagra.0551s0042, Cagra.0568s0013, Cagra.0568s0222, Cagra.0570s0028, Cagra.0570s0040, Cagra.0578s0041, Cagra.0592s0001, Cagra.0596s0013, Cagra.0605s0023, Cagra.0605s0059, Cagra.0605s0063, Cagra.0605s0089, Cagra.0612s0026, Cagra.0622s0003, Cagra.0629s0025, Cagra.0635s0003, Cagra.0664s0040, Cagra.0664s0052, Cagra.0683s0008,
Cagra.0686s0020, Cagra.0690s0029, Cagra.0698s0028, Cagra.0698s0029, Cagra.0701s0008, Cagra.0736s0041, Cagra.0745s0001, Cagra.0751s0032, Cagra.0799s0032, Cagra.0799s0048, Cagra.0802s0013, Cagra.0805s0020, Cagra.0812s0019, Cagra.0824s0043, Cagra.0824s0100, Cagra.0824s0120, Cagra.0836s0003, Cagra.0839s0001, Cagra.0860s0011, Cagra.0887s0011, Cagra.0887s0012, Cagra.0888s0009, Cagra.0891s0002, Cagra.0891s0010, Cagra.0891s0029,
Cagra.0894s0013, Cagra.0897s0030, Cagra.0909s0004, Cagra.0914s0003, Cagra.0914s0004, Cagra.0914s0013, Cagra.0922s0002, Cagra.0925s0034, Cagra.0925s0074, Cagra.0925s0079, Cagra.0925s0080, Cagra.0926s0003, Cagra.0926s0012, Cagra.0990s0001, Cagra.0990s0004, Cagra.0993s0018, Cagra.0993s0063, Cagra.0998s0007, Cagra.0998s0022, Cagra.0998s0027, Cagra.1008s0004, Cagra.1013s0065, Cagra.10221s0013, Cagra.10221s0014, Cagra.10304s0009,
Cagra.10304s0023, Cagra.1036s0054, Cagra.1036s0055, Cagra.10427s0030, Cagra.1062s0035, Cagra.10726s0006, Cagra.10750s0001, Cagra.10827s0001, Cagra.1085s0005, Cagra.1085s0064, Cagra.1085s0084, Cagra.11026s0002, Cagra.11220s0006, Cagra.1131s0015, Cagra.1131s0016, Cagra.1138s0001, Cagra.11433s0001, Cagra.1148s0021, Cagra.1183s0001, Cagra.1183s0004, Cagra.1189s0037, Cagra.1189s0038, Cagra.1189s0046, Cagra.1192s0001, Cagra.1194s0054,
Cagra.1195s0024, Cagra.1209s0010, Cagra.1216s0008, Cagra.12196s0001, Cagra.12206s0011, Cagra.1249s0005, Cagra.1261s0007, Cagra.1261s0008, Cagra.1262s0033, Cagra.12798s0001, Cagra.12804s0004, Cagra.13063s0001, Cagra.13393s0001, Cagra.1361s0044, Cagra.1365s0047, Cagra.1365s0088, Cagra.1365s0105, Cagra.1372s0023, Cagra.13895s0002, Cagra.13895s0003, Cagra.14002s0008, Cagra.1401s0001, Cagra.1424s0001, Cagra.1429s0007, Cagra.1451s0011,
Cagra.14873s0002, Cagra.15036s0031, Cagra.15036s0061, Cagra.1504s0003, Cagra.1504s0051, Cagra.1508s0157, Cagra.1508s0158, Cagra.1517s0023, Cagra.1535s0008, Cagra.1535s0009, Cagra.15569s0001, Cagra.1561s0062, Cagra.1562s0036, Cagra.1618s0015, Cagra.1629s0085, Cagra.1629s0089, Cagra.1632s0019, Cagra.1642s0033, Cagra.1642s0064, Cagra.16435s0011, Cagra.1645s0001, Cagra.1655s0042, Cagra.1671s0054, Cagra.1671s0072, Cagra.1671s0126,
Cagra.1671s0190, Cagra.1671s0191, Cagra.1671s0200, Cagra.1671s0204, Cagra.1671s0225, Cagra.1671s0275, Cagra.1671s0314, Cagra.1671s0341, Cagra.1674s0003, Cagra.1690s0004, Cagra.1696s0052, Cagra.1704s0001, Cagra.1704s0002, Cagra.17151s0001, Cagra.1725s0089, Cagra.17591s0001, Cagra.17706s0001, Cagra.1777s0027, Cagra.1777s0032, Cagra.1787s0004, Cagra.18121s0010, Cagra.1822s0003, Cagra.1822s0061, Cagra.1822s0062, Cagra.1822s0072,
Cagra.1841s0004, Cagra.1873s0012, Cagra.1917s0013, Cagra.1917s0019, Cagra.1952s0002, Cagra.1952s0006, Cagra.1968s0009, Cagra.1968s0035, Cagra.1981s0040, Cagra.20132s0006, Cagra.2026s0014, Cagra.20355s0001, Cagra.2064s0005, Cagra.20893s0002, Cagra.20893s0003, Cagra.20949s0001, Cagra.2097s0024, Cagra.2098s0038, Cagra.2104s0018, Cagra.21133s0001, Cagra.2117s0045, Cagra.2122s0001, Cagra.21329s0001, Cagra.2179s0023, Cagra.2179s0043,
Cagra.2192s0013, Cagra.22666s0002, Cagra.2306s0009, Cagra.2310s0020, Cagra.2337s0007, Cagra.2350s0012, Cagra.2350s0028, Cagra.2350s0087, Cagra.2374s0042, Cagra.2374s0066, Cagra.2381s0010, Cagra.2438s0046, Cagra.2440s0001, Cagra.2460s0012, Cagra.2460s0033, Cagra.2475s0001, Cagra.25240s0001, Cagra.2552s0007, Cagra.2613s0001, Cagra.2622s0032, Cagra.2622s0046, Cagra.2636s0020, Cagra.2637s0003, Cagra.2654s0002, Cagra.2704s0002,
Cagra.27435s0001, Cagra.2762s0001, Cagra.27644s0001, Cagra.2766s0001, Cagra.2774s0010, Cagra.28063s0002, Cagra.2848s0057, Cagra.2848s0085, Cagra.2864s0004, Cagra.29065s0001, Cagra.30140s0001, Cagra.3055s0012, Cagra.3125s0002, Cagra.3132s0017, Cagra.3217s0005, Cagra.3262s0016, Cagra.3356s0007, Cagra.3356s0020, Cagra.3356s0070, Cagra.3356s0092, Cagra.3373s0019, Cagra.3402s0002, Cagra.3467s0041, Cagra.3501s0152, Cagra.3517s0030,
Cagra.3528s0011, Cagra.3598s0007, Cagra.3631s0012, Cagra.3641s0021, Cagra.3651s0002, Cagra.3678s0005, Cagra.3678s0006, Cagra.3706s0053, Cagra.3706s0054, Cagra.3706s0056, Cagra.3782s0014, Cagra.3782s0015, Cagra.3823s0009, Cagra.3957s0007, Cagra.4003s0002, Cagra.4006s0002, Cagra.4031s0015, Cagra.4031s0044, Cagra.4082s0026, Cagra.4091s0009, Cagra.4091s0010, Cagra.4091s0012, Cagra.4091s0021, Cagra.4138s0025, Cagra.4169s0008,
Cagra.4205s0007, Cagra.4222s0005, Cagra.4268s0012, Cagra.4273s0004, Cagra.4354s0022, Cagra.4395s0099, Cagra.4395s0126, Cagra.4395s0209, Cagra.4497s0010, Cagra.4586s0006, Cagra.4714s0005, Cagra.4845s0013, Cagra.4877s0001, Cagra.4909s0037, Cagra.5058s0011, Cagra.5070s0002, Cagra.5070s0022, Cagra.5118s0027, Cagra.5180s0003, Cagra.5180s0004, Cagra.5222s0004, Cagra.5323s0003, Cagra.5341s0001, Cagra.5414s0005, Cagra.5497s0014,
Cagra.5497s0021, Cagra.5532s0001, Cagra.5534s0002, Cagra.5647s0055, Cagra.5770s0008, Cagra.5862s0018, Cagra.5868s0001, Cagra.5905s0002, Cagra.5905s0012, Cagra.6054s0004, Cagra.6152s0006, Cagra.6254s0029, Cagra.6296s0003, Cagra.6304s0002, Cagra.6321s0005, Cagra.6372s0011, Cagra.6594s0019, Cagra.6704s0002, Cagra.6745s0007, Cagra.6777s0006, Cagra.6777s0007, Cagra.6845s0054, Cagra.6942s0031, Cagra.6942s0039, Cagra.7053s0010,
Cagra.7127s0003, Cagra.7245s0001, Cagra.7247s0002, Cagra.7309s0003, Cagra.7352s0013, Cagra.7474s0004, Cagra.7484s0002, Cagra.7526s0013, Cagra.7937s0001, Cagra.8372s0013, Cagra.8477s0012, Cagra.8942s0001, Cagra.9536s0018, Cagra.9553s0009, Cagra.9568s0009
